A KEGG organism pathway
Organism: Natrarchaeobaculum aegyptiacum (Prokaryotes > Archaea > Methanobacteriota > Natrarchaeobaculum)
The steps and any description are KEGG's general ones. This genome's genes are matched to them by orthology.

Reaction sequence 1
(1) alpha-D-Glucose => alpha-D-Glucose 6-phosphate. ATP + alpha-D-Glucose <=> ADP + alpha-D-Glucose 6-phosphate (R01786, EC 2.7.1.2). Catalysed by glucokinase: B1756_17790. Alternatively: alpha-D-Glucose + ADP <=> alpha-D-Glucose 6-phosphate + AMP (R09085, EC 2.7.1.147). Catalysed by ADP-dependent phosphofructokinase/glucokinase: B1756_05745.
(2) alpha-D-Glucose 6-phosphate <=> D-Fructose 6-phosphate (R13199, EC 5.3.1.9). Catalysed by glucose-6-phosphate isomerase: B1756_05625.
(3) D-Fructose 6-phosphate => D-Fructose 1,6-bisphosphate. ADP + D-Fructose 6-phosphate <=> AMP + D-Fructose 1,6-bisphosphate (R05805, EC 2.7.1.146). Catalysed by ADP-dependent phosphofructokinase/glucokinase: B1756_05745.
(4) D-Fructose 1,6-bisphosphate <=> Glycerone phosphate + D-Glyceraldehyde 3-phosphate (R01068, EC 4.1.2.13). Catalysed by fructose-bisphosphate aldolase, class I: B1756_14995; fructose-bisphosphate aldolase / 2-amino-3,7-dideoxy-D-threo-hept-6-ulosonate synthase: B1756_17155.
(5) Glycerone phosphate <=> D-Glyceraldehyde 3-phosphate. D-Glyceraldehyde 3-phosphate <=> Glycerone phosphate (R01015, EC 5.3.1.1). Catalysed by triosephosphate isomerase (TIM): B1756_14750, B1756_10335.
(6) D-Glyceraldehyde 3-phosphate <=> 3-Phospho-D-glyceroyl phosphate. D-Glyceraldehyde 3-phosphate + Orthophosphate + NAD+ <=> 3-Phospho-D-glyceroyl phosphate + NADH + H+ (R01061, EC 1.2.1.12, 1.2.1.59). Catalysed by glyceraldehyde 3-phosphate dehydrogenase (phosphorylating): B1756_16595; glyceraldehyde-3-phosphate dehydrogenase (NAD(P)+) (phosphorylating): B1756_06065. Alternatively: D-Glyceraldehyde 3-phosphate + Orthophosphate + NADP+ <=> 3-Phospho-D-glyceroyl phosphate + NADPH + H+ (R01063, EC 1.2.1.59). Catalysed by glyceraldehyde-3-phosphate dehydrogenase (NAD(P)+) (phosphorylating): B1756_06065.
(7) 3-Phospho-D-glyceroyl phosphate <=> 3-Phospho-D-glycerate. ATP + 3-Phospho-D-glycerate <=> ADP + 3-Phospho-D-glyceroyl phosphate (R01512, EC 2.7.2.3). Catalysed by phosphoglycerate kinase: B1756_02405, B1756_16590.
(8) 3-Phospho-D-glycerate <=> 2-Phospho-D-glycerate. 2-Phospho-D-glycerate <=> 3-Phospho-D-glycerate (R01518, EC 5.4.2.12). Catalysed by 2,3-bisphosphoglycerate-independent phosphoglycerate mutase: B1756_04375.
(9) 2-Phospho-D-glycerate <=> Phosphoenolpyruvate. 2-Phospho-D-glycerate <=> Phosphoenolpyruvate + H2O (R00658, EC 4.2.1.11). Catalysed by enolase 1/2/3: B1756_03065.
(10) Phosphoenolpyruvate => Pyruvate. ATP + Pyruvate <=> ADP + Phosphoenolpyruvate (R00200, EC 2.7.1.40). Catalysed by pyruvate kinase: B1756_04820.

Reaction sequence 2
(1) Oxaloacetate => Phosphoenolpyruvate. ATP + Oxaloacetate <=> ADP + Phosphoenolpyruvate + CO2 (R00341, EC 4.1.1.49). Catalysed by phosphoenolpyruvate carboxykinase (ATP): B1756_16585.
(2) Phosphoenolpyruvate <=> 2-Phospho-D-glycerate. Reaction R00658 (B1756_03065), as in step 9 of reaction sequence 1.
(3) 2-Phospho-D-glycerate <=> 3-Phospho-D-glycerate. Reaction R01518 (B1756_04375), as in step 8 of reaction sequence 1.
(4) 3-Phospho-D-glycerate <=> 3-Phospho-D-glyceroyl phosphate. Reaction R01512 (B1756_02405, B1756_16590), as in step 7 of reaction sequence 1.
(5) 3-Phospho-D-glyceroyl phosphate <=> D-Glyceraldehyde 3-phosphate. Reaction R01061 (B1756_16595, B1756_06065), as in step 6 of reaction sequence 1. Alternatively: Reaction R01063 (B1756_06065), as in step 6 of reaction sequence 1.
(6) D-Glyceraldehyde 3-phosphate <=> Glycerone phosphate. Reaction R01015 (B1756_14750, B1756_10335), as in step 5 of reaction sequence 1.
(7) Glycerone phosphate + D-Glyceraldehyde 3-phosphate <=> D-Fructose 1,6-bisphosphate. Reaction R01068 (B1756_14995, B1756_17155), as in step 4 of reaction sequence 1.
(8) D-Fructose 1,6-bisphosphate => D-Fructose 6-phosphate. D-Fructose 1,6-bisphosphate + H2O <=> D-Fructose 6-phosphate + Orthophosphate (R00762, EC 3.1.3.11). Catalysed by fructose-1,6-bisphosphatase I: B1756_14990.

Reaction sequence 3
(1) Pyruvate + Thiamin diphosphate => 2-(alpha-Hydroxyethyl)thiamine diphosphate. Pyruvate + Thiamin diphosphate <=> 2-(alpha-Hydroxyethyl)thiamine diphosphate + CO2 (R00014, EC 1.2.4.1). Catalysed by pyruvate dehydrogenase E1 component subunit alpha: B1756_14110, B1756_09235, B1756_15605; pyruvate dehydrogenase E1 component subunit beta: B1756_15610, B1756_09240.
(2) 2-(alpha-Hydroxyethyl)thiamine diphosphate + Enzyme N6-(lipoyl)lysine <=> [Dihydrolipoyllysine-residue acetyltransferase] S-acetyldihydrolipoyllysine + Thiamin diphosphate (R03270, EC 1.2.4.1). Catalysed by pyruvate dehydrogenase E1 component subunit alpha: B1756_14110, B1756_09235, B1756_15605; pyruvate dehydrogenase E1 component subunit beta: B1756_15610, B1756_09240.
(3) [Dihydrolipoyllysine-residue acetyltransferase] S-acetyldihydrolipoyllysine <=> Acetyl-CoA + Enzyme N6-(dihydrolipoyl)lysine. Acetyl-CoA + Enzyme N6-(dihydrolipoyl)lysine <=> CoA + [Dihydrolipoyllysine-residue acetyltransferase] S-acetyldihydrolipoyllysine (R02569, EC 2.3.1.12). Catalysed by pyruvate dehydrogenase E2 component (dihydrolipoyllysine-residue acetyltransferase): B1756_15620, B1756_09245.
Alternative to steps 1-3: Pyruvate => Acetyl-CoA. Pyruvate + CoA + NAD+ <=> Acetyl-CoA + CO2 + NADH + H+ (R00209, EC 1.2.1.104). Catalysed by pyruvate dehydrogenase E1 component subunit alpha: B1756_14110, B1756_09235, B1756_15605; pyruvate dehydrogenase E1 component subunit beta: B1756_15610, B1756_09240; dihydrolipoyl dehydrogenase: B1756_09250, B1756_15615; pyruvate dehydrogenase E2 component (dihydrolipoyllysine-residue acetyltransferase): B1756_15620, B1756_09245. Alternatively: 2 Reduced ferredoxin + Acetyl-CoA + CO2 + 2 H+ <=> 2 Oxidized ferredoxin + Pyruvate + CoA (R01196, EC 1.2.7.1, 1.2.7.11). Catalysed by pyruvate ferredoxin oxidoreductase alpha subunit: B1756_17480; pyruvate ferredoxin oxidoreductase beta subunit: B1756_17475; 2-oxoglutarate/2-oxoacid ferredoxin oxidoreductase subunit alpha: B1756_01690; 2-oxoglutarate/2-oxoacid ferredoxin oxidoreductase subunit beta: B1756_01685.
(4) Enzyme N6-(dihydrolipoyl)lysine <=> Enzyme N6-(lipoyl)lysine. Enzyme N6-(dihydrolipoyl)lysine + NAD+ <=> Enzyme N6-(lipoyl)lysine + NADH + H+ (R07618, EC 1.8.1.4). Catalysed by dihydrolipoyl dehydrogenase: B1756_09250, B1756_15615.

Further reactions
beta-D-Glucose => beta-D-Glucose 6-phosphate. ATP + beta-D-Glucose <=> ADP + beta-D-Glucose 6-phosphate (R01600, EC 2.7.1.2). Catalysed by glucokinase: B1756_17790.
beta-D-Glucose <=> beta-D-Glucose 6-phosphate. beta-D-Glucose + ADP <=> beta-D-Glucose 6-phosphate + AMP (R09086, EC 2.7.1.147). Catalysed by ADP-dependent phosphofructokinase/glucokinase: B1756_05745.
alpha-D-Glucose 6-phosphate <=> beta-D-Glucose 6-phosphate (R02739, EC 5.3.1.9). Catalysed by glucose-6-phosphate isomerase: B1756_05625.
alpha-D-Glucose 6-phosphate <=> beta-D-Fructose 6-phosphate (R02740, EC 5.3.1.9). Catalysed by glucose-6-phosphate isomerase: B1756_05625.
D-Glyceraldehyde 3-phosphate => 3-Phospho-D-glycerate. D-Glyceraldehyde 3-phosphate + NADP+ + H2O <=> 3-Phospho-D-glycerate + NADPH + H+ (R01058, EC 1.2.1.90). Catalysed by glyceraldehyde-3-phosphate dehydrogenase [NAD(P)+]: B1756_06275.
D-Glyceraldehyde 3-phosphate => 3-Phospho-D-glycerate. D-Glyceraldehyde 3-phosphate + NAD+ + H2O <=> 3-Phospho-D-glycerate + NADH + H+ (R10860, EC 1.2.1.90). Catalysed by glyceraldehyde-3-phosphate dehydrogenase [NAD(P)+]: B1756_06275.
Pyruvate <=> Phosphoenolpyruvate. ATP + Pyruvate + H2O <=> AMP + Phosphoenolpyruvate + Orthophosphate (R00199, EC 2.7.9.2). Catalysed by pyruvate, water dikinase: B1756_02595, B1756_06560, B1756_02600.
Acetyl-CoA => Acetate. ATP + Acetate + CoA <=> ADP + Acetyl-CoA + Orthophosphate (R00229, EC 6.2.1.13). Catalysed by acetate---CoA ligase (ADP-forming) subunit alpha: B1756_12955; acetate---CoA ligase (ADP-forming) subunit beta: B1756_12950; acetate---CoA ligase (ADP-forming): B1756_00250.
Acetate => Acetyl-CoA. ATP + Acetate + CoA <=> AMP + Diphosphate + Acetyl-CoA (R00235, EC 6.2.1.1). Catalysed by acetyl-CoA synthetase: B1756_02050, B1756_12140, B1756_12150, B1756_00615, B1756_06665, B1756_13930, B1756_14135.
Acetaldehyde <=> Acetate. Acetaldehyde + NAD+ + H2O <=> Acetate + NADH + H+ (R00710, EC 1.2.1.3). Catalysed by aldehyde dehydrogenase (NAD+): B1756_15975, B1756_02610, B1756_07100, B1756_18505, B1756_14040.
Ethanol <=> Acetaldehyde. Ethanol + NAD+ <=> Acetaldehyde + NADH + H+ (R00754, EC 1.1.1.1). Catalysed by S-(hydroxymethyl)glutathione dehydrogenase / alcohol dehydrogenase: B1756_02630.
D-Glucose 1-phosphate <=> alpha-D-Glucose 6-phosphate (R00959, EC 5.4.2.2). Catalysed by phosphomannomutase / phosphoglucomutase: B1756_05830.

This pathway is Glycolysis / Gluconeogenesis - Natrarchaeobaculum aegyptiacum.
KEGG pathway naj00010
Class: Metabolism > Carbohydrate metabolism

Modules complete in this genome
Glycolysis, core module involving three-carbon compounds (M00002)
Gluconeogenesis, oxaloacetate => fructose-6P (M00003)
Glycolysis (Embden-Meyerhof pathway), glucose => pyruvate (M00001)
Pyruvate oxidation, pyruvate => acetyl-CoA (M00307)
